# Cell cycle organisation > organellar DNA replication > type-Ia DNA topoisomerase

Organism: Olea europaea
Source: MapMan bin assignment (PLAZA 5.0)

Genes assigned to this bin (1):
- Oeu005158.2

Identifier: 13.5.4
Parent bin: Cell cycle organisation > organellar DNA replication
